Spermidine biosynthesis in Teichococcus deserti

Class: Amine and polyamine biosynthesis. Proteins placed by automatic annotation (unreviewed entries).

Sub-pathway: spermidine from putrescine
Step 1 of 1: spermidine synthase (EC 2.5.1.16). Genes: speE (BKE38_17620, A0A1V2H002)
  S-adenosyl 3-(methylsulfanyl)propylamine + putrescine = S-methyl-5'-thioadenosine + spermidine + H(+) [RHEA:12721]
